Pathway: Biosynthesis of various plant secondary metabolites - Mycolicibacterium neoaurum NRRL B-3805
KEGG pathway myn00999
Organism: Mycolicibacterium neoaurum NRRL B-3805 (Prokaryotes > Bacteria > Actinomycetota > Mycolicibacterium)
Projected from a reference pathway through KEGG orthologs, so not all of it need apply to this organism.
Class: Metabolism > Biosynthesis of other secondary metabolites

Reactions
  L-Methionine => S-Adenosyl-L-methionine. Orthophosphate + Diphosphate + S-Adenosyl-L-methionine <=> ATP + L-Methionine + H2O (R00177, EC 2.5.1.6). Catalysed by S-adenosylmethionine synthetase: MyAD_12745.
  cis-beta-D-Glucosyl-2-hydroxycinnamate => cis-2-Hydroxycinnamate. cis-beta-D-Glucosyl-2-hydroxycinnamate + H2O <=> cis-2-Hydroxycinnamate + D-Glucose (R04998, EC 3.2.1.21). Catalysed by beta-glucosidase: MyAD_11050.
  3-Dehydroshikimate => 3,5-Dehydroshikimate. 3-Dehydroshikimate + NADP+ <=> 3,5-Dehydroshikimate + NADPH + H+ (R12885, EC 1.1.1.25). Catalysed by shikimate dehydrogenase: MyAD_21845.
